One subsystem of AGORA2 Lactobacillus salivarius ERR2221301, a genome-scale metabolic model of Lactobacillus salivarius ERR2221301, version 2.01: 3 reactions and 1 gene.
Reactions are grouped by the subsystem they have in other AGORA2 strains.

- Water + 1D-myo-inositol 1-phosphate(2-) => myo-inositol + hydrogenphosphate in the cytoplasm. Myo-Inositol 1-Phosphatase (EC 3.1.3.25), encoded by ERR2221301.contigs.RAST.CDS.1749.
- Water + 1D-myo-inositol 3-phosphate(2-) => myo-inositol + hydrogenphosphate in the cytoplasm. Myo-Inositol 3-Phosphatase (EC 3.1.3.25), encoded by ERR2221301.contigs.RAST.CDS.1749.
- Water + 1D-myo-inositol 4-phosphate(2-) => myo-inositol + hydrogenphosphate in the cytoplasm. Myo-Inositol 4-Phosphatase (EC 3.1.3.25), encoded by ERR2221301.contigs.RAST.CDS.1749.

Subsystem: Inositol phosphate metabolism